Organism: Heterotrigona itama. Proteins placed by automatic annotation (unreviewed entries).

Member: sulfate adenylyltransferase (EC 2.7.7.4). Genes: MHI_LOCUS657479 (A0A6V7H8Y2)
  sulfate + ATP + H(+) = adenosine 5'-phosphosulfate + diphosphate [RHEA:18133]

Pathway: sulfate assimilation (sulfur metabolism) in Heterotrigona itama.
